Organism: Mus musculus (translated from human by orthology)

Regulation collected from pathway and interaction resources:
1. Ar (Androgen receptor) regulates transcription of [this gene product] [HTRIdb; PMID 20610535]
2. E2f4 (Transcription factor E2F4) regulates transcription of [this gene product] [HTRIdb; PMID 17531812]
3. Phosphorylation at Ser216 by Camk2a [PhosphoSite]
4. Binding partners, no direction known: App [HPRD, InnateDB; PMID 18387811, 21832049]; Dbn1 [HPRD, SPIKE; PMID 12676529, 16189514]; Dnm1 [CA1, Cui2007, Wang; PMID 12646135]; Gria1 [CA1, Cui2007, Wang; PMID 9808459]; Grm1 [CA1, Cui2007, HPRD, Wang; PMID 9808458]; Itpr1 [CA1, Cui2007, HPRD, Wang; PMID 9808459]; Palld [HINT, HuRI; PMID 33961781]; Shank1 [CA1, Cui2007, Wang; PMID 10433269]

Target: Homer2
Identifier: Q9QWW1
Protein name: Homer protein homolog 2